Aqcoe3G169700 targets
Aquilegia coerulea, PlantRegMap

Method: promoter scan with the factor's binding motif, no further support

Genes with the motif in their promoter (356):
Aqcoe1G195300, Aqcoe1G145000, Aqcoe1G106200, Aqcoe3G053900, Aqcoe4G168100, Aqcoe3G242700, Aqcoe2G263700, Aqcoe3G307900, Aqcoe1G078400, Aqcoe3G421400, Aqcoe3G239000, Aqcoe6G071300, Aqcoe1G479400, Aqcoe3G013400, Aqcoe7G416900, Aqcoe5G404600, Aqcoe2G312500, Aqcoe7G102600, Aqcoe4G132500, Aqcoe2G175000, Aqcoe3G310000, Aqcoe4G001200, Aqcoe4G121200, Aqcoe7G401400, Aqcoe4G285800,
Aqcoe3G045700, Aqcoe3G120300, Aqcoe5G478600, Aqcoe1G468300, Aqcoe7G413100, Aqcoe1G386200, Aqcoe5G251700, Aqcoe7G157400, Aqcoe7G130900, Aqcoe0139s0002, Aqcoe6G037800, Aqcoe6G285800, Aqcoe3G219700, Aqcoe4G229800, Aqcoe7G131900, Aqcoe5G020600, Aqcoe6G200700, Aqcoe7G130000, Aqcoe3G280600, Aqcoe1G440400, Aqcoe4G092400, Aqcoe7G210500, Aqcoe1G026000, Aqcoe7G344000, Aqcoe3G164800,
Aqcoe2G202400, Aqcoe7G356100, Aqcoe5G186500, Aqcoe2G113200, Aqcoe5G391200, Aqcoe1G064800, Aqcoe6G319300, Aqcoe5G003800, Aqcoe7G240500, Aqcoe7G335300, Aqcoe1G214800, Aqcoe3G299800, Aqcoe7G193800, Aqcoe3G188500, Aqcoe7G092900, Aqcoe4G298800, Aqcoe5G070700, Aqcoe2G275600, Aqcoe2G290800, Aqcoe5G369100, Aqcoe7G152400, Aqcoe1G103700, Aqcoe6G024000, Aqcoe6G218300, Aqcoe4G103200,
Aqcoe7G114700, Aqcoe7G019900, Aqcoe2G146300, Aqcoe7G124200, Aqcoe5G052200, Aqcoe5G246500, Aqcoe7G411900, Aqcoe3G405700, Aqcoe5G462200, Aqcoe7G070800, Aqcoe3G398400, Aqcoe1G003700, Aqcoe4G300400, Aqcoe4G009100, Aqcoe7G161900, Aqcoe3G277200, Aqcoe3G429400, Aqcoe1G208300, Aqcoe4G205200, Aqcoe6G259900, Aqcoe1G380700, Aqcoe5G364800, Aqcoe2G332400, Aqcoe3G247500, Aqcoe6G105300,
Aqcoe3G259300, Aqcoe7G229500, Aqcoe3G210400, Aqcoe5G344700, Aqcoe3G224600, Aqcoe7G377900, Aqcoe7G438900, Aqcoe4G238300, Aqcoe5G239000, Aqcoe1G061300, Aqcoe4G287400, Aqcoe4G015400, Aqcoe1G356000, Aqcoe7G284000, Aqcoe2G002200, Aqcoe1G293600, Aqcoe5G251900, Aqcoe5G254000, Aqcoe3G106300, Aqcoe2G414800, Aqcoe5G309200, Aqcoe5G087900, Aqcoe5G472500, Aqcoe6G123700, Aqcoe1G501400,
Aqcoe7G274700, Aqcoe6G095700, Aqcoe7G106700, Aqcoe2G089900, Aqcoe1G324800, Aqcoe5G014300, Aqcoe1G453700, Aqcoe3G329600, Aqcoe5G236600, Aqcoe5G380100, Aqcoe3G385200, Aqcoe5G421300, Aqcoe7G189200, Aqcoe6G037100, Aqcoe1G111400, Aqcoe3G127000, Aqcoe4G120300, Aqcoe6G135700, Aqcoe3G189600, Aqcoe2G332300, Aqcoe7G356000, Aqcoe3G066100, Aqcoe5G005200, Aqcoe7G347000, Aqcoe5G117100,
Aqcoe1G483800, Aqcoe5G464900, Aqcoe2G175100, Aqcoe6G287200, Aqcoe5G257500, Aqcoe5G003700, Aqcoe2G273600, Aqcoe3G274800, Aqcoe2G132500, Aqcoe5G311500, Aqcoe3G369800, Aqcoe6G321800, Aqcoe6G088700, Aqcoe3G403600, Aqcoe5G242900, Aqcoe5G183400, Aqcoe6G114000, Aqcoe7G412900, Aqcoe7G180000, Aqcoe7G355900, Aqcoe7G321200, Aqcoe1G453800, Aqcoe2G076000, Aqcoe3G315500, Aqcoe5G026500,
Aqcoe7G166100, Aqcoe1G491400, Aqcoe5G408100, Aqcoe5G444300, Aqcoe4G263300, Aqcoe3G239100, Aqcoe4G057200, Aqcoe6G273500, Aqcoe6G318700, Aqcoe2G109200, Aqcoe1G099500, Aqcoe1G395700, Aqcoe3G416400, Aqcoe5G317400, Aqcoe4G307400, Aqcoe3G073100, Aqcoe7G066300, Aqcoe5G259700, Aqcoe7G306500, Aqcoe4G020700, Aqcoe7G239600, Aqcoe5G049200, Aqcoe1G156400, Aqcoe1G128100, Aqcoe4G220600,
Aqcoe6G310500, Aqcoe2G308500, Aqcoe1G309600, Aqcoe7G123200, Aqcoe4G107100, Aqcoe2G412600, Aqcoe1G128600, Aqcoe2G322800, Aqcoe2G412000, Aqcoe7G394700, Aqcoe1G392200, Aqcoe4G274000, Aqcoe7G121400, Aqcoe5G062100, Aqcoe3G301400, Aqcoe6G151700, Aqcoe3G000800, Aqcoe6G193600, Aqcoe4G082900, Aqcoe4G035000, Aqcoe1G310300, Aqcoe1G003800, Aqcoe4G290800, Aqcoe5G356700, Aqcoe2G243800,
Aqcoe2G399400, Aqcoe5G169600, Aqcoe1G450500, Aqcoe1G113200, Aqcoe5G288600, Aqcoe0018s0001, Aqcoe5G071500, Aqcoe3G238000, Aqcoe5G257400, Aqcoe6G089400, Aqcoe1G162700, Aqcoe5G253000, Aqcoe1G052300, Aqcoe6G292300, Aqcoe7G335800, Aqcoe7G052300, Aqcoe5G194400, Aqcoe1G464200, Aqcoe5G179500, Aqcoe1G363200, Aqcoe6G101700, Aqcoe4G128200, Aqcoe7G388700, Aqcoe7G326100, Aqcoe7G435900,
Aqcoe1G253300, Aqcoe5G162300, Aqcoe5G231400, Aqcoe5G273600, Aqcoe3G220600, Aqcoe7G347100, Aqcoe7G019300, Aqcoe6G255900, Aqcoe5G146600, Aqcoe7G366400, Aqcoe4G265900, Aqcoe5G004700, Aqcoe3G176900, Aqcoe3G073500, Aqcoe1205s0001, Aqcoe1G443900, Aqcoe6G074000, Aqcoe1G216800, Aqcoe1G075000, Aqcoe1G082600, Aqcoe6G042000, Aqcoe3G272600, Aqcoe6G320800, Aqcoe6G084400, Aqcoe1G266600,
Aqcoe2G074700, Aqcoe7G037300, Aqcoe3G300600, Aqcoe1G474600, Aqcoe6G247300, Aqcoe5G047100, Aqcoe5G138000, Aqcoe7G365000, Aqcoe1G182100, Aqcoe5G334700, Aqcoe2G076900, Aqcoe7G111300, Aqcoe2G207400, Aqcoe3G370700, Aqcoe6G308500, Aqcoe1G420600, Aqcoe4G098700, Aqcoe5G361600, Aqcoe7G378100, Aqcoe2G368800, Aqcoe3G141600, Aqcoe5G116200, Aqcoe3G238400, Aqcoe1G323700, Aqcoe7G132800,
Aqcoe6G287100, Aqcoe2G304700, Aqcoe3G162500, Aqcoe4G306000, Aqcoe3G338600, Aqcoe6G306400, Aqcoe5G460100, Aqcoe7G180700, Aqcoe7G333800, Aqcoe3G433800, Aqcoe3G166900, Aqcoe7G246200, Aqcoe5G254500, Aqcoe5G368700, Aqcoe4G247500, Aqcoe2G157600, Aqcoe4G080600, Aqcoe7G099400, Aqcoe7G034700, Aqcoe5G379700, Aqcoe6G216100, Aqcoe7G420300, Aqcoe6G111600, Aqcoe5G038000, Aqcoe3G228700,
Aqcoe1G290900, Aqcoe5G368800, Aqcoe7G420200, Aqcoe6G199900, Aqcoe1G102200, Aqcoe7G129000, Aqcoe1G232300, Aqcoe7G290800, Aqcoe7G430000, Aqcoe6G037200, Aqcoe5G314800, Aqcoe5G206500, Aqcoe6G302300, Aqcoe0300s0002, Aqcoe1G290500, Aqcoe7G034800, Aqcoe2G151400, Aqcoe1G293400, Aqcoe1G241800, Aqcoe7G266900, Aqcoe5G101100, Aqcoe4G267700, Aqcoe1G164100, Aqcoe4G006000, Aqcoe7G435800,
Aqcoe4G216500, Aqcoe1G222400, Aqcoe1G385900, Aqcoe2G081700, Aqcoe3G158400, Aqcoe7G277000
